Fatty acid biosynthesis in Neobacillus bataviensis

Class: Lipid metabolism. Proteins placed by automatic annotation (unreviewed entries).

Member: beta-ketoacyl-[acyl-carrier-protein] synthase III (EC 2.3.1.180); branched-chain beta-ketoacyl-[acyl-carrier-protein] synthase (EC 2.3.1.300). Genes: fabH (FB550_114113, A0A561CR40)
  malonyl-[ACP] + acetyl-CoA + H(+) = 3-oxobutanoyl-[ACP] + CO2 + CoA [RHEA:12080]
  2-methylpropanoyl-CoA + malonyl-[ACP] + H(+) = 4-methyl-3-oxopentanoyl-[ACP] + CO2 + CoA [RHEA:42268]
  butanoyl-CoA + malonyl-[ACP] + H(+) = 3-oxohexanoyl-[ACP] + CO2 + CoA [RHEA:42248]
  hexanoyl-CoA + malonyl-[ACP] + H(+) = 3-oxooctanoyl-[ACP] + CO2 + CoA [RHEA:42256]
  3-methylbutanoyl-CoA + malonyl-[ACP] + H(+) = 5-methyl-3-oxohexanoyl-[ACP] + CO2 + CoA [RHEA:42272]
  propanoyl-CoA + malonyl-[ACP] + H(+) = 3-oxopentanoyl-[ACP] + CO2 + CoA [RHEA:42244]
  (2S)-2-methylbutanoyl-CoA + malonyl-[ACP] + H(+) = (4S)-4-methyl-3-oxohexanoyl-[ACP] + CO2 + CoA [RHEA:42276]
  heptanoyl-CoA + malonyl-[ACP] + H(+) = 3-oxononanoyl-[ACP] + CO2 + CoA [RHEA:42260]
  pentanoyl-CoA + malonyl-[ACP] + H(+) = 3-oxoheptanoyl-[ACP] + CO2 + CoA [RHEA:42252]
Member: 3-oxoacyl-[acyl-carrier-protein] reductase (EC 1.1.1.100). Genes: FB550_101580 (A0A561DYV5), FB550_101889 (A0A561DZT2)
  a (3R)-hydroxyacyl-[ACP] + NADP(+) = a 3-oxoacyl-[ACP] + NADPH + H(+) [RHEA:17397]
Member: beta-ketoacyl-[acyl-carrier-protein] synthase I (EC 2.3.1.41); beta-ketoacyl-[acyl-carrier-protein] synthase II (EC 2.3.1.179). Genes: FB550_114114 (A0A561CRN9), FB550_103353 (A0A561DP78), FB550_101721 (A0A561DZ98)
  a fatty acyl-[ACP] + malonyl-[ACP] + H(+) = a 3-oxoacyl-[ACP] + holo-[ACP] + CO2 [RHEA:22836]
  (9Z)-hexadecenoyl-[ACP] + malonyl-[ACP] + H(+) = 3-oxo-(11Z)-octadecenoyl-[ACP] + holo-[ACP] + CO2 [RHEA:55040]
Other members. Genes: acpP (FB550_111167, A0A561CZW0), FB550_102344 (A0A561DSJ7), acpP (FB550_101888, A0A561DZV7)
